Ubiquinone biosynthesis in Trinickia dinghuensis

Class: Cofactor biosynthesis. Proteins placed by automatic annotation (unreviewed entries).

Member: chorismate lyase (EC 4.1.3.40). Genes: ubiC (DWV00_23320, A0A3D8JTU4)
  chorismate = 4-hydroxybenzoate + pyruvate [RHEA:16505]
Member: 4-hydroxybenzoate polyprenyltransferase (EC 2.5.1.39). Genes: ubiA (DWV00_30795, A0A3D8JQT0)
  all-trans-octaprenyl diphosphate + 4-hydroxybenzoate = 4-hydroxy-3-(all-trans-octaprenyl)benzoate + diphosphate [RHEA:27782]
Member: 2-methoxy-6-polyprenyl-1,4-benzoquinol methylase (EC 2.1.1.201); demethylmenaquinone methyltransferase (EC 2.1.1.163). Genes: ubiE (DWV00_05340, A0A3D8K3P2)
  a 2-methoxy-6-(all-trans-polyprenyl)benzene-1,4-diol + S-adenosyl-L-methionine = a 5-methoxy-2-methyl-3-(all-trans-polyprenyl)benzene-1,4-diol + S-adenosyl-L-homocysteine + H(+) [RHEA:28286]
  a 2-demethylmenaquinol + S-adenosyl-L-methionine = a menaquinol + S-adenosyl-L-homocysteine + H(+) [RHEA:42640]
Member: 4-hydroxy-3-polyprenylbenzoate decarboxylase (EC 4.1.1.98). Genes: ubiD (DWV00_25965, A0A3D8JSI2)
  a 4-hydroxy-3-(all-trans-polyprenyl)benzoate + H(+) = a 2-(all-trans-polyprenyl)phenol + CO2 [RHEA:41680]
Member: 3-demethylubiquinol 3-O-methyltransferase (EC 2.1.1.64); 2-polyprenyl-6-hydroxyphenol methylase (EC 2.1.1.222). Genes: ubiG (DWV00_20705, A0A3D8JVF5)
  a 3-demethylubiquinol + S-adenosyl-L-methionine = a ubiquinol + S-adenosyl-L-homocysteine + H(+) [RHEA:44380]
  a 3-(all-trans-polyprenyl)benzene-1,2-diol + S-adenosyl-L-methionine = a 2-methoxy-6-(all-trans-polyprenyl)phenol + S-adenosyl-L-homocysteine + H(+) [RHEA:31411]
Member: 3-demethoxyubiquinol 3-hydroxylase (EC 1.14.99.60). Genes: coq7 (DWV00_32040, A0A3D8JPB6)
  a 5-methoxy-2-methyl-3-(all-trans-polyprenyl)benzene-1,4-diol + AH2 + O2 = a 3-demethylubiquinol + A + H2O [RHEA:50908]
Other members. Genes: DWV00_28065 (A0A3D8JRM0), ubiJ (DWV00_05330, A0A3D8K304), ubiB (DWV00_05325, A0A3D8K4M8), ubiK (DWV00_06000, A0A3D8K502)
